External stimuli response > temperature > cold response
Spirodela polyrhiza, MapMan bin assignment (PLAZA 5.0)

Identifier: 26.4.3
Parent bin: External stimuli response > temperature
Child terms with annotated genes: External stimuli response > temperature > cold response > cold sensor (COLD1) (1); External stimuli response > temperature > cold response > cold-responsive mRNA chaperone (CSD) (3); External stimuli response > temperature > cold response > cold-responsive protein kinase (CRPK) (2); External stimuli response > temperature > cold response > ICE-CBF cold acclimation transcriptional cascade (2)

External stimuli response > temperature > cold response > cold sensor (COLD1) (1):
Spipo0G0014800

External stimuli response > temperature > cold response > cold-responsive mRNA chaperone (CSD) (3):
Spipo4G0114200, Spipo1G0065200, Spipo9G0041000

External stimuli response > temperature > cold response > cold-responsive protein kinase (CRPK) (2):
- Spipo0G0183300
- Spipo8G0025400

External stimuli response > temperature > cold response > ICE-CBF cold acclimation transcriptional cascade (2):
- Spipo0G0129300
- Spipo4G0062100
